Adenosylcobalamin biosynthesis in Thiohalorhabdus denitrificans

Class: Cofactor biosynthesis. Proteins placed by automatic annotation (unreviewed entries).

Sub-pathway: cob(II)yrinate a,c-diamide from sirohydrochlorin (anaerobic route)
Step 6 of 10: cobalt-precorrin-5B (C(1))-methyltransferase (EC 2.1.1.195). Genes: cbiD (SAMN05661077_0411, A0A1G5AKT5)
  Co-precorrin-5B + S-adenosyl-L-methionine = Co-precorrin-6A + S-adenosyl-L-homocysteine [RHEA:26285]

Sub-pathway: adenosylcobalamin from cob(II)yrinate a,c-diamide
Step 2 of 7: corrinoid adenosyltransferase (EC 2.5.1.17). Genes: SAMN05661077_2067 (A0A0N8PNB0), SAMN05661077_0408 (A0A0P9E9M2)
  2 cob(II)yrinate a,c diamide + reduced [electron-transfer flavoprotein] + 2 ATP = 2 adenosylcob(III)yrinate a,c-diamide + 2 triphosphate + oxidized [electron-transfer flavoprotein] + 3 H(+) [RHEA:11528]
  2 cob(II)alamin + reduced [electron-transfer flavoprotein] + 2 ATP = 2 adenosylcob(III)alamin + 2 triphosphate + oxidized [electron-transfer flavoprotein] + 3 H(+) [RHEA:28671]
Step 5 of 7: adenosylcobinamide-phosphate guanylyltransferase (EC 2.7.7.62); adenosylcobinamide kinase (EC 2.7.1.156). Genes: SAMN05661077_0426 (A0A0P9C7S4)
  adenosylcob(III)inamide phosphate + GTP + H(+) = adenosylcob(III)inamide-GDP + diphosphate [RHEA:22712]
  adenosylcob(III)inamide + ATP = adenosylcob(III)inamide phosphate + ADP + H(+) [RHEA:15769]
  adenosylcob(III)inamide + GTP = adenosylcob(III)inamide phosphate + GDP + H(+) [RHEA:15765]
Step 7 of 7: adenosylcobinamide-GDP ribazoletransferase (EC 2.7.8.26). Genes: cobS (SAMN05661077_0429, A0A1G5ALN6), cobS (SAMN05661077_1049, A0A1G5CGH2)
  alpha-ribazole + adenosylcob(III)inamide-GDP = adenosylcob(III)alamin + GMP + H(+) [RHEA:16049]
  alpha-ribazole 5'-phosphate + adenosylcob(III)inamide-GDP = adenosylcob(III)alamin 5'-phosphate + GMP + H(+) [RHEA:23560]

Not placed at a step:
Member: threonine-phosphate decarboxylase (EC 4.1.1.81). Genes: SAMN05661077_0432 (A0A0P9CJL7)
  O-phospho-L-threonine + H(+) = (R)-1-aminopropan-2-yl phosphate + CO2 [RHEA:11492]
Other members. Genes: cobD (SAMN05661077_0431, A0A0P9C295), SAMN05661077_0418 (A0A0P9C2A1), SAMN05661077_0415 (A0A0P9C336), SAMN05661077_0419 (A0A0P9C3G9), SAMN05661077_0416 (A0A0P9C781), SAMN05661077_0421 (A0A0P9CJM1), cobQ (SAMN05661077_0430, A0A0P9EKG0), SAMN05661077_0417 (A0A0P9EKH1)
